Lipoprotein biosynthesis (diacylglyceryl transfer) in Arthrobacter crystallopoietes BAB-32

Class: Protein modification. Proteins placed by automatic annotation (unreviewed entries).

Member: phosphatidylglycerol--prolipoprotein diacylglyceryl transferase (EC 2.5.1.145). Genes: lgt (D477_001659, N1UZP9)
  L-cysteinyl-[prolipoprotein] + a 1,2-diacyl-sn-glycero-3-phospho-(1'-sn-glycerol) = an S-1,2-diacyl-sn-glyceryl-L-cysteinyl-[prolipoprotein] + sn-glycerol 1-phosphate + H(+) [RHEA:56712]
